A KEGG organism pathway
Organism: Morococcus cerebrosus (Prokaryotes > Bacteria > Betaproteobacteria > Morococcus)
The steps and any description are KEGG's general ones. This genome's genes are matched to them by orthology.

Genes:
- MON37_10665: D-alanine--D-alanine ligase [K01921; EC 6.3.2.4]
- alr (MON37_07540): alanine racemase [K01775; EC 5.1.1.1]
- MON37_00905: UDP-N-acetylmuramoyl-tripeptide--D-alanyl-D-alanine ligase [K01929; EC 6.3.2.10]
- mraY (MON37_00915): phospho-N-acetylmuramoyl-pentapeptide-transferase [K01000; EC 2.7.8.13]
- murG (MON37_10680): undecaprenyldiphospho-muramoylpentapeptide beta-N-acetylglucosaminyltransferase [K02563; EC 2.4.1.227]

Name of this pathway: Vancomycin resistance - Morococcus cerebrosus
KEGG pathway mcer01502
Class: Human Diseases > Drug resistance: antimicrobial
